MapMan bin: Redox homeostasis > ascorbate-based redox regulation > ascorbate metabolism > L-gulose and D-gluconorate biosynthesis pathways
Species: Malus domestica
Database: MapMan bin assignment (PLAZA 5.0)
Identifier: 10.5.6.2
Parent bin: Redox homeostasis > ascorbate-based redox regulation > ascorbate metabolism
Child terms with annotated genes: Redox homeostasis > ascorbate-based redox regulation > ascorbate metabolism > L-gulose and D-gluconorate biosynthesis pathways > L-gulono-1,4-lactone oxidase (GULLO) (5)

Redox homeostasis > ascorbate-based redox regulation > ascorbate metabolism > L-gulose and D-gluconorate biosynthesis pathways > L-gulono-1,4-lactone oxidase (GULLO) (5):
MD15G1095800, MD07G1157900, MD08G1116100, MD01G1087800, MD01G1087700
